Phaseic acid biosynthesis

Organism: Camelina sativa
Source: Plant Reactome R-CST-1119609; GO: phaseic acid biosynthetic process (GO:0010379)

Inferred computationally, by protein orthology, from the curated rice pathway; names of forms and residue numbers follow that pathway's proteins.

Part of: Secondary metabolism

Steps:

1. (+)-abscisic acid 8'-hydroxylase
Inputs: ABA + NADPH + H+ + O2
Outputs: 8'-hydroxyabscisate + NADP+ + H2O
Compartment: cytosol
Catalyst: (+)-abscisic acid 8'-hydroxylase, (+)-abscisic acid 8'-hydroxylase activity (EC 1.14.14.137)
Where:
  ABA = (+)-abscisate
  (+)-abscisic acid 8'-hydroxylase = any of Homologues of cytochrome P450 (LOC_OS02G47470.1), Homologues of cytochrome P450 (LOC_OS09G28390.1)
  Homologues of cytochrome P450 (LOC_OS02G47470.1) = any of LOC104771755, Csa12g042350, LOC104718390, LOC104724884, LOC104723117, LOC104760380
  Homologues of cytochrome P450 (LOC_OS09G28390.1) = any of Csa15g026990, Csa19g026780, Csa01g022280

Genes (9): Csa01g022280, Csa12g042350, Csa15g026990, Csa19g026780, LOC104718390, LOC104723117, LOC104724884, LOC104760380, LOC104771755